Polypeptide chain elongation in Neobacillus massiliamazoniensis

Class: Protein biosynthesis. Proteins placed by automatic annotation (unreviewed entries).

Other members. Genes: efp (BN000_04097, A0A0U1P1I4)
